Organism: Marchantia polymorpha
Source: MpolymorphaCyc enzyme list, placed on PMN pathways by enzyme name (computationally predicted pathway/genome database)

Steps:
1. (R)-lactate + H+ => methylglyoxal + H2O (EC 4.2.1.130)
   enzyme: glyoxalase, encoded by Mapoly0171s0003, Mapoly0067s0002

Genes (2): Mapoly0171s0003, Mapoly0067s0002

Pathway name: methylglyoxal degradation IX

Identifier: PWY-8458
Pathway class: Methylglyoxal Detoxification
Linked pathways: methylglyoxal -> L-threonine degradation III (to methylglyoxal)
Evidence in the reference record: experimental
